One subsystem of AGORA2 Cedecea davisae DSM 4568, a genome-scale metabolic model of Cedecea davisae DSM 4568, version 2.01: 27 reactions and 34 genes.

reaction | equation | compartment | EC | gene rule | PMID
aldehyde dehydrogenase (aminoacetaldehyde, nad[c]) | Aminoacetaldehyde + H2O + NAD+ ⇌ Glycine + 2 H+ + NADH | cytosol | 1.2.1.3 | g.32230.CDS.3293 or g.32230.CDS.2993 | -
acetoin dehydrogenase | (R)-Acetoin + NAD+ → Diacetyl + H+ + NADH | cytosol | 1.1.1.5 | g.32230.CDS.1829 | -
2-Oxogluterate synthase | CO2 + NADH + Succinyl-CoA → 2-Oxoglutarate + CoA + NAD+ | cytosol | 1.2.4.2, 1.8.1.4, 2.3.1.61 | 566551.4.peg.992 or 566551.4.peg.993 | -
alcohol dehydrogenase (glycerol) | D-Glyceraldehyde + H+ + NADH ⇌ Glycerol + NAD+ | cytosol | 1.1.1.1 | g.32230.CDS.2904 or g.32230.CDS.3261 or g.32230.CDS.3753 | -
Lactaldehyde Dehydrogenase | H2O + (S)-lactaldehyde + NAD+ → 2 H+ + L-lactate + NADH | cytosol | 1.2.1.22 | g.32230.CDS.4253 | -
S lactate acetaldehyde lyase formate forming | L-lactate → Acetaldehyde + Formate | cytosol | - | g.32230.CDS.81 | -
acetaldehyde dehydrogenase (acetylating) | Acetaldehyde + CoA + NAD+ ⇌ Acetyl-CoA + H+ + NADH | cytosol | 1.2.1.10 | g.32230.CDS.2904 | -
Acetyl-CoA:carbon-dioxide ligase (ADP-forming) | Acetyl-CoA + Carboxybiotin-carboxyl-carrier protein → Holocarboxylase (biotin covalent bound to Lys residue of apoC) + Malonyl-CoA | cytosol | 6.4.1.2 | g.32230.CDS.2845 and g.32230.CDS.638 | -
Pyruvate-flavodoxin oxidoreductase (EC 1.2.7.-) | Acetyl-CoA + CO2 + Reduced ferredoxin ⇌ CoA + Oxidized ferredoxin + H+ + Pyruvate | cytosol | 1.2.7.1 | g.32230.CDS.2628 | -
D-Lactate Dehydrogenase | D-lactate + NAD+ ⇌ H+ + NADH + Pyruvate | cytosol | 1.1.1.28 | (g.32230.CDS.2575 or g.32230.CDS.1181) or (g.32230.CDS.1181 or g.32230.CDS.2575) | -
pyruvate formate lyase | CoA + Pyruvate → Acetyl-CoA + Formate | cytosol | 2.3.1.54 | (g.32230.CDS.3500 or g.32230.CDS.1998 or g.32230.CDS.3998 or g.32230.CDS.2788) or (g.32230.CDS.1827 or g.32230.CDS.2970) | -
phosphotransacetylase | Acetyl-CoA + phosphate ⇌ Acetyl phosphate + CoA | cytosol | 2.3.1.8 | g.32230.CDS.2315 | -
acetate kinase | Acetate + ATP ⇌ Acetyl phosphate + ADP | cytosol | 2.7.2.1 | g.32230.CDS.2455 or g.32230.CDS.3652 | -
acylphosphatase (2) | Acetyl phosphate + H2O → Acetate + H+ + phosphate | cytosol | 3.6.1.7 | g.32230.CDS.1399 | -
Pyrophosphate:acetate phosphotransferase | Acetate + Diphosphate → Acetyl phosphate + phosphate | cytosol | - | g.32230.CDS.3542 | -
pyruvate oxidase | H2O + Pyruvate + Ubiquinone-8 → Acetate + CO2 + Ubiquinol-8 | cytosol | 1.2.2.2 | g.32230.CDS.1436 | -
pyruvate decarboxylase | H+ + Pyruvate → Acetaldehyde + CO2 | cytosol | 4.1.1.1 | g.32230.CDS.2991 or g.32230.CDS.2991 | -
L-Lactate dehydrogenase, irreversible | 2 Ferricytochrome c + L-lactate → 2 Ferrocytochrome C + 2 H+ + Pyruvate | cytosol | - | g.32230.CDS.666 | -
L-Lactate dehydrogenase (ubiquinone) | L-lactate + Ubiquinone-8 → Pyruvate + Ubiquinol-8 | cytosol | 1.1.2.3 | g.32230.CDS.666 | -
L-Lactate dehydrogenase (menaquinone) | L-lactate + Menaquinone 8 → Menaquinol 8 + Pyruvate | cytosol | 1.1.2.3 | g.32230.CDS.666 | -
Malic Enzyme (NADP) | L-malate + NADP+ → CO2 + NADPH + Pyruvate | cytosol | 1.1.1.40 | g.32230.CDS.3609 | -
Methylglyoxal Synthase | Dihydroxyacetone phosphate → methylglyoxal + phosphate | cytosol | 4.2.3.3 | g.32230.CDS.1879 | -
Lactoylglutathione Lyase | Reduced glutathione + methylglyoxal → (R)-S-lactoylglutathionate(1-) | cytosol | 4.4.1.5 | g.32230.CDS.1678 | -
Hydroxyacylglutathione Hydrolase | H2O + (R)-S-lactoylglutathionate(1-) → Reduced glutathione + H+ + D-lactate | cytosol | 3.1.2.6 | g.32230.CDS.795 | -
D-Lactate dehydrogenase irreversible | 2 Ferricytochrome c + D-lactate → 2 Ferrocytochrome C + 2 H+ + Pyruvate | cytosol | 1.1.2.4, 1.1.2.5 | g.32230.CDS.2575 or g.32230.CDS.1181 | -
D-lactate dehydrogenase | D-lactate + Ubiquinone-8 → Pyruvate + Ubiquinol-8 | cytosol | 1.1.2.4 | g.32230.CDS.1181 or g.32230.CDS.2575 | -
phosphoenolpyruvate carboxylase | CO2 + H2O + Phosphoenolpyruvate → H+ + Oxaloacetate + phosphate | cytosol | 4.1.1.31 | g.32230.CDS.4229 | -

Genes: g.32230.CDS.3293, g.32230.CDS.2993, g.32230.CDS.2904, g.32230.CDS.2845, g.32230.CDS.638, g.32230.CDS.2455, g.32230.CDS.3652, g.32230.CDS.1829, g.32230.CDS.1399, 566551.4.peg.992, 566551.4.peg.993, g.32230.CDS.3261, g.32230.CDS.3753, g.32230.CDS.2575, g.32230.CDS.1181, g.32230.CDS.795, g.32230.CDS.81, g.32230.CDS.4253, g.32230.CDS.1678, g.32230.CDS.666, g.32230.CDS.3609, g.32230.CDS.1879, g.32230.CDS.3500, g.32230.CDS.1998, g.32230.CDS.3998, g.32230.CDS.2788, g.32230.CDS.1827, g.32230.CDS.2970, g.32230.CDS.2628, g.32230.CDS.1436, g.32230.CDS.4229, g.32230.CDS.3542, g.32230.CDS.2315, g.32230.CDS.2991

Subsystem: Pyruvate metabolism